# Coenzyme metabolism > NAD/NADP biosynthesis > de-novo pathway > quinolinate phosphoribosyl transferase

Organism: Triticum aestivum
Source: MapMan bin assignment (PLAZA 5.0)

Genes assigned to this bin (3):
- LOC123104753 (nicotinate-nucleotide pyrophosphorylase [carboxylating], chloroplastic)
- LOC123116830 (nicotinate-nucleotide pyrophosphorylase [carboxylating], chloroplastic)
- LOC123122559 (nicotinate-nucleotide pyrophosphorylase [carboxylating], chloroplastic)

Identifier: 7.9.1.3
Parent bin: Coenzyme metabolism > NAD/NADP biosynthesis > de-novo pathway
